Organism: Trochodendron aralioides
Source: MapMan bin assignment (PLAZA 5.0)

Serine C-palmitoyltransferase complex (7):
TAR628G0909, TAR636G0749, TAR629G0860, TAR636G2510, TAR371G0736, TAR374G0874, TAR374G0623

Delta-8 desaturase (2):
TAR375G0160, TAR629G0345

Fatty acid 2-hydroxylase (2):
TAR627G0943, TAR716G0001

Ceramide glucosyltransferase (3):
TAR624G0841, TAR626G0478, TAR633G1204

Ceramide kinase (1):
TAR629G0439

Glycosylinositol phosphorylceramide (GIPC) (10):
TAR623G0407, TAR623G1586, TAR633G1949, TAR633G0267, TAR636G2248, TAR636G0278, TAR365G0429, TAR623G1307, TAR369G1025, TAR375G0673

Serine C-palmitoyltransferase regulator (4):
TAR375G0507, TAR636G2552, TAR374G0797, TAR629G0986

Ketosphinganine reductase (2):
TAR362G0648, TAR633G2542

Sphingobase hydroxylase (6):
TAR376G0633, TAR374G0486, TAR622G0341, TAR628G1669, TAR629G2891, TAR371G0415

Delta-4 desaturase (2):
TAR627G0371, TAR626G1890

Ceramide synthase (4):
TAR374G1302 TAR381G0303 TAR622G0648 TAR625G0201

Sphingosine transfer protein (5):
TAR374G0092, TAR622G0684, TAR624G0227, TAR624G0261, TAR626G0561

Sphingoid long-chain base kinase (2):
TAR374G0400, TAR375G0344

Sphingoid long-chain base phosphate phosphatase (3):
TAR623G0618, TAR633G2404, TAR636G0255

MapMan bin: Lipid metabolism > sphingolipid biosynthesis
Identifier: 5.4
Parent bin: Lipid metabolism
Child terms with annotated genes: Lipid metabolism > sphingolipid biosynthesis > serine C-palmitoyltransferase complex (7); Lipid metabolism > sphingolipid biosynthesis > delta-8 sphingolipid desaturase (SLD) (2); Lipid metabolism > sphingolipid biosynthesis > sphingolipid fatty acid 2-hydroxylase (FAH) (2); Lipid metabolism > sphingolipid biosynthesis > ceramide glucosyltransferase (GCS) (3); Lipid metabolism > sphingolipid biosynthesis > ceramide kinase (1); Lipid metabolism > sphingolipid biosynthesis > glycosylinositol phosphorylceramide (GIPC) biosynthesis (10); Lipid metabolism > sphingolipid biosynthesis > serine C-palmitoyltransferase regulator (ORM) (4); Lipid metabolism > sphingolipid biosynthesis > ketosphinganine reductase (TSC10) (2); Lipid metabolism > sphingolipid biosynthesis > sphingobase hydroxylase (SBH) (6); Lipid metabolism > sphingolipid biosynthesis > delta-4 sphingolipid desaturase (DSD) (2); Lipid metabolism > sphingolipid biosynthesis > ceramide synthase (LOH) (4); Lipid metabolism > sphingolipid biosynthesis > sphingosine transfer protein (5); Lipid metabolism > sphingolipid biosynthesis > sphingoid long-chain base kinase (2); Lipid metabolism > sphingolipid biosynthesis > sphingoid long-chain base phosphate phosphatase (3)
